NAD(+) biosynthesis in Anaerotruncus colihominis DSM 17241

Class: Cofactor biosynthesis. Proteins placed by automatic annotation (unreviewed entries).

Sub-pathway: iminoaspartate from L-aspartate (dehydrogenase route)
Step 1 of 1: aspartate dehydrogenase (EC 1.4.1.21). Genes: nadX (ANACOL_01939, B0PAY8)
  L-aspartate + NAD(+) + H2O = oxaloacetate + NH4(+) + NADH + H(+) [RHEA:11788]
  L-aspartate + NADP(+) + H2O = oxaloacetate + NH4(+) + NADPH + H(+) [RHEA:11784]

Sub-pathway: nicotinate D-ribonucleotide from nicotinate
Step 1 of 1: nicotinate phosphoribosyltransferase (EC 6.3.4.21). Genes: pncB (ANACOL_02121, B0PBH0)
  5-phospho-alpha-D-ribose 1-diphosphate + nicotinate + ATP + H2O = nicotinate beta-D-ribonucleotide + ADP + phosphate + diphosphate [RHEA:36163]

Sub-pathway: deamido-NAD(+) from nicotinate D-ribonucleotide
Step 1 of 1: nicotinate-nucleotide adenylyltransferase (EC 2.7.7.18). Genes: nadD (ANACOL_02998, B0PD44), nadD (ANACOL_03201, B0PDP7)
  nicotinate beta-D-ribonucleotide + ATP + H(+) = deamido-NAD(+) + diphosphate [RHEA:22860]

Sub-pathway: NAD(+) from deamido-NAD(+) (L-Gln route)
Step 1 of 1: NAD(+) synthase (glutamine-hydrolyzing) (EC 6.3.5.1). Genes: nadE (ANACOL_03943, B0PGS5)
  deamido-NAD(+) + L-glutamine + ATP + H2O = L-glutamate + AMP + diphosphate + NAD(+) + H(+) [RHEA:24384]

Not placed at a step:
Other members. Genes: ANACOL_02009 (B0PB58)
